CTP biosynthesis via de novo pathway in Sinomonas atrocyanea

Class: Pyrimidine metabolism. Proteins placed by automatic annotation (unreviewed entries).

Sub-pathway: UDP from UMP (UMPK route)
Step 1 of 1: UMP kinase (EC 2.7.4.22). Genes: pyrH (SA2016_1609, A0A127A0X5)
  UMP + ATP = UDP + ADP [RHEA:24400]

Sub-pathway: CTP from UDP
Step 2 of 2: CTP synthase (glutamine hydrolyzing) (EC 6.3.4.2). Genes: pyrG (SA2016_1751, A0A127A1C2)
  UTP + L-glutamine + ATP + H2O = CTP + L-glutamate + ADP + phosphate + 2 H(+) [RHEA:26426]
  L-glutamine + H2O = L-glutamate + NH4(+) [RHEA:15889]
  UTP + NH4(+) + ATP = CTP + ADP + phosphate + 2 H(+) [RHEA:16597]
